Urate degradation in Brettanomyces nanus

Class: Purine metabolism. Proteins placed by automatic annotation (unreviewed entries).

Sub-pathway: (S)-allantoin from urate
Step 1 of 3: factor independent urate hydroxylase (EC 1.7.3.3). Genes: FOA43_000942 (A0A875RNG4)
  urate + O2 + H2O = 5-hydroxyisourate + H2O2 [RHEA:21368]
